Organism: Oropetium thomaeum
Source: MapMan bin assignment (PLAZA 5.0)

Genes assigned to this bin (1):
- Ot_Chr1_g18858

MapMan bin: DNA damage response > photoreactivation > 6-4-type photolyase (UVR3)
Identifier: 14.9.1
Parent bin: DNA damage response > photoreactivation
